Organism: Saccharomyces kudriavzevii IFO 1802. Proteins placed by automatic annotation (unreviewed entries).

Other members. Genes: YDR023W (SKUD_176004, J4TWY0)

Pathway: selenocysteinyl-tRNA(Sec) biosynthesis (aminoacyl-trna biosynthesis) in Saccharomyces kudriavzevii IFO 1802.
